Regulon: LOC103831849 targets
Species: Brassica rapa
Database: PlantRegMap
Product: ETHYLENE INSENSITIVE 3-like 3 protein
Method: promoter motif matches that lie in conserved elements or pass the FunTFBS conservation filter

Targets with a functional binding site (FunTFBS) (25):
LOC103859490, LOC103829548, LOC103853446, LOC103859785, LOC103859784, LOC103858675, LOC103852349, LOC103839826, LOC103874596, LOC103869964, LOC103867986, LOC103873048, LOC103830559, LOC103871853, LOC103862905, LOC103860177, LOC103862863, LOC103837115, LOC103859447, LOC103843367, LOC103857258, LOC103836193, LOC103854562, LOC103847494, LOC103857678

Targets with a motif in a conserved element (127):
LOC103249152 LOC103827985 LOC103828298 LOC103828767 LOC103829251 LOC103829440 LOC103829648 LOC103829660 LOC103829803 LOC103829870 LOC103830789 LOC103832327 LOC103832680 LOC103833347 LOC103834053 LOC103834111 LOC103834540 LOC103834755 LOC103834788 LOC103834892 LOC103835155 LOC103836085 LOC103836156 LOC103836554 LOC103836632
LOC103837263 LOC103838272 LOC103838273 LOC103839026 LOC103839230 LOC103839685 LOC103840013 LOC103840634 LOC103840757 LOC103841266 LOC103841286 LOC103841356 LOC103841357 LOC103841573 LOC103841748 LOC103841901 LOC103841913 LOC103842633 LOC103842660 LOC103842904 LOC103843385 LOC103843958 LOC103844158 LOC103844223 LOC103844678
LOC103844711 LOC103844970 LOC103844998 LOC103845561 LOC103845822 LOC103846365 LOC103846388 LOC103846734 LOC103846735 LOC103846875 LOC103847274 LOC103847397 LOC103847481 LOC103848065 LOC103849855 LOC103850532 LOC103850741 LOC103851019 LOC103851179 LOC103851246 LOC103851855 LOC103852517 LOC103852801 LOC103853470 LOC103854767
LOC103854791 LOC103854820 LOC103854929 LOC103855727 LOC103855761 LOC103856056 LOC103857395 LOC103857406 LOC103857428 LOC103857470 LOC103857549 LOC103857727 LOC103857994 LOC103859540 LOC103859567 LOC103859677 LOC103859706 LOC103859862 LOC103860227 LOC103860464 LOC103861274 LOC103861795 LOC103861855 LOC103863014 LOC103863119
LOC103864124 LOC103864333 LOC103864397 LOC103865166 LOC103865612 LOC103865724 LOC103865868 LOC103866577 LOC103866777 LOC103867192 LOC103869541 LOC103869984 LOC103870551 LOC103870554 LOC103870818 LOC103871137 LOC103871568 LOC103872713 LOC103873046 LOC103873047 LOC103873119 LOC103874312 LOC103874642 LOC103875213 LOC103875393
TRNAI-AAU TRNAQ-CUG
